Heme O biosynthesis in Marinobacter antarcticus

Class: Porphyrin-containing compound metabolism. Proteins placed by automatic annotation (unreviewed entries).

Sub-pathway: heme O from protoheme
Step 1 of 1: heme o synthase (EC 2.5.1.141). Genes: cyoE (SAMN05216369_0490, A0A1M6PTR8)
  heme b + (2E,6E)-farnesyl diphosphate + H2O = Fe(II)-heme o + diphosphate [RHEA:28070]
